Galactose metabolism - Streptomyces griseoincarnatus
KEGG pathway sgro00052
Organism: Streptomyces griseoincarnatus (Prokaryotes > Bacteria > Actinomycetota > Streptomyces)
Projected from a reference pathway through KEGG orthologs, so not all of it need apply to this organism.
Class: Metabolism > Carbohydrate metabolism

[Galactose degradation, Leloir pathway, galactose => alpha-D-glucose-1P (module M00632, complete in this genome)]
1) D-Galactose <=> alpha-D-Galactose (R10619, EC 5.1.3.3). Catalysed by aldose 1-epimerase: UBV09_10240, UBV09_10305, UBV09_17820.
2) alpha-D-Galactose => alpha-D-Galactose 1-phosphate. ATP + alpha-D-Galactose <=> ADP + alpha-D-Galactose 1-phosphate (R01092, EC 2.7.1.6). Catalysed by galactokinase: galK (UBV09_13895).
3) alpha-D-Galactose 1-phosphate + UDP-glucose <=> UDP-alpha-D-galactose + D-Glucose 1-phosphate. UDP-glucose + alpha-D-Galactose 1-phosphate <=> D-Glucose 1-phosphate + UDP-alpha-D-galactose (R00955, EC 2.7.7.12). Catalysed by UDPglucose--hexose-1-phosphate uridylyltransferase: galT (UBV09_13905).
4) UDP-alpha-D-galactose <=> UDP-glucose. UDP-glucose <=> UDP-alpha-D-galactose (R00291, EC 5.1.3.2). Catalysed by UDP-glucose 4-epimerase: galE (UBV09_13900), UBV09_18945, galE (UBV09_29680).

[Further reactions]
* D-Galactonate => 2-Dehydro-3-deoxy-D-galactonate. D-Galactonate <=> 2-Dehydro-3-deoxy-D-galactonate + H2O (R03033, EC 4.2.1.6). Catalysed by galactonate dehydratase: UBV09_10275.
* D-Tagatose 6-phosphate <=> D-Tagatose 1,6-bisphosphate. D-Tagatose 6-phosphate + ATP <=> D-Tagatose 1,6-bisphosphate + ADP (R03236, EC 2.7.1.11). Catalysed by ATP-dependent phosphofructokinase / diphosphate-dependent phosphofructokinase: UBV09_04375, UBV09_08920, UBV09_23640.
* Lactose => alpha-D-Glucose + D-Galactose. Lactose + H2O <=> alpha-D-Glucose + D-Galactose (R01678, EC 3.2.1.23). Catalysed by beta-galactosidase: UBV09_28285.
* alpha-D-Glucose <=> alpha-D-Glucose 6-phosphate. ATP + alpha-D-Glucose <=> ADP + alpha-D-Glucose 6-phosphate (R01786, EC 2.7.1.2). Catalysed by glucokinase: UBV09_03875, UBV09_08955, UBV09_15145, UBV09_27695.
* Galactan => D-Galactose. Galactan + H2O <=> D-Galactose + Galactan (R01105, EC 3.2.1.23). Catalysed by beta-galactosidase: UBV09_28285; beta-galactosidase: UBV09_24745, UBV09_32075.
* alpha-D-Galactosyl-(1->3)-1D-myo-inositol <=> D-Galactose + myo-Inositol. alpha-D-Galactosyl-(1->3)-1D-myo-inositol + H2O <=> myo-Inositol + D-Galactose (R01194, EC 3.2.1.22). Catalysed by alpha-galactosidase: UBV09_27965, UBV09_31970.
* Raffinose => Sucrose. Raffinose + H2O <=> D-Galactose + Sucrose (R01103, EC 3.2.1.22). Catalysed by alpha-galactosidase: UBV09_27965, UBV09_31970.
* Sucrose => D-Glucose + D-Fructose. Sucrose + H2O <=> D-Fructose + D-Glucose (R00801, EC 3.2.1.20, 3.2.1.26). Catalysed by alpha-glucosidase: UBV09_05205, UBV09_07995, UBV09_09360, UBV09_17410, UBV09_29410; beta-fructofuranosidase: UBV09_30570.
* Raffinose => Melibiose. Raffinose + H2O <=> Melibiose + D-Fructose (R02410, EC 3.2.1.26). Catalysed by beta-fructofuranosidase: UBV09_30570.
* Melibiose => D-Galactose + D-Glucose. Melibiose + H2O <=> D-Galactose + D-Glucose (R01101, EC 3.2.1.22). Catalysed by alpha-galactosidase: UBV09_27965, UBV09_31970.
* Stachyose => D-Galactose + Raffinose. Stachyose + H2O <=> Raffinose + D-Galactose (R03634, EC 3.2.1.22). Catalysed by alpha-galactosidase: UBV09_27965, UBV09_31970.
* Stachyose => D-Gal alpha 1->6D-Gal alpha 1->6D-Glucose. Stachyose + H2O <=> D-Gal alpha 1->6D-Gal alpha 1->6D-Glucose + D-Fructose (R03635, EC 3.2.1.26). Catalysed by beta-fructofuranosidase: UBV09_30570.
* D-Gal alpha 1->6D-Gal alpha 1->6D-Glucose => Melibiose + D-Galactose. D-Gal alpha 1->6D-Gal alpha 1->6D-Glucose + H2O <=> D-Galactose + Melibiose (R05549, EC 3.2.1.22). Catalysed by alpha-galactosidase: UBV09_27965, UBV09_31970.
* D-Glucose 1-phosphate <=> UDP-glucose. UTP + D-Glucose 1-phosphate <=> Diphosphate + UDP-glucose (R00289, EC 2.7.7.9). Catalysed by UTP--glucose-1-phosphate uridylyltransferase: galU (UBV09_14160).
* D-Glucose 1-phosphate <=> alpha-D-Glucose 6-phosphate (R00959, EC 5.4.2.2). Catalysed by phosphoglucomutase: pgm (UBV09_02350).
* 3-beta-D-Galactosyl-sn-glycerol <=> Glycerol + D-Galactose. 3-beta-D-Galactosyl-sn-glycerol + H2O <=> D-Galactose + Glycerol (R01104, EC 3.2.1.22). Catalysed by alpha-galactosidase: UBV09_27965, UBV09_31970.
* Epimelibiose <=> D-Mannose + D-Galactose. Epimelibiose + H2O <=> D-Mannose + D-Galactose (R01329, EC 3.2.1.22). Catalysed by alpha-galactosidase: UBV09_27965, UBV09_31970.
* Melibiitol <=> D-Sorbitol + D-Galactose. Melibiitol + H2O <=> D-Sorbitol + D-Galactose (R02926, EC 3.2.1.22). Catalysed by alpha-galactosidase: UBV09_27965, UBV09_31970.

[Modules complete in this genome]
* Galactose degradation, Leloir pathway, galactose => alpha-D-glucose-1P (M00632)
* UDP-Gal biosynthesis, Gal => UDP-Gal (M00554)
